Polypeptide chain elongation in Streptomyces lincolnensis

Class: Protein biosynthesis. Proteins placed by automatic annotation (unreviewed entries).

Other members. Genes: efp (SLINC_1673, A0A1B1M624)
